1945581.3 (emmamglass/ProbioticsAndWomensHealth): Methane metabolism
Organism: Chryseobacterium mucoviscidosis
9 reactions and 10 genes.
The model file names no subsystems; reactions are grouped by the subsystem or pathway that their identifiers have in BiGG, VMH, KEGG or MetaCyc, so a group may be only a fragment of its pathway.
Gene identifiers with a prefix, such as csha:EG350_15295, appear to be sequence matches in KEGG and can belong to other species.

reaction | equation | compartment | EC | gene rule | PMID
5,10-methylenetetrahydromethanopterin:glycine hydroxymethyltransferase | L-Serine + H4MPT <-> 5,10-Methylenetetrahydromethanopterin + H2O + Glycine | cytosol | 2.1.2.-, 2.1.2.1 | csha:EG350_15295 | -
Fructose-Bisphosphate Aldolase, Putative | Glycerone-phosphate + Glyceraldehyde3-phosphate <-> D-fructose-1,6-bisphosphate | cytosol | 4.1.2.13 | csha:EG350_00455 | -
Fructose-1,6-Bisphosphatase, Putative / D-Fructose-1,6-Bisphosphate 1-Phosphohydrolase, Putative / Fbpase, Putative | H2O + D-fructose-1,6-bisphosphate <-> Phosphate + D-fructose-6-phosphate | cytosol | 3.1.3.11 | csha:EG350_14510 | -
Phosphofructokinase | ATP + D-fructose-6-phosphate <-> ADP + H+ + D-fructose-1,6-bisphosphate | cytosol | 2.7.1.11 | csha:EG350_03095 | -
S-FORMYLGLUTATHIONE-HYDROLASE-RXN | S-Formylglutathione + H2O <-> GSH + Formate + H+ | cytosol | 3.1.2.12 | srd:SD10_06820 | -
Formate dehydrogenase (NADP+) | NADP + Formate -> NADPH + CO2 | cytosol | 1.17.1.10, 1.2.1.43 | glo:Glov_0661 | -
L-glutamate:coenzyme gamma-F420-2 (ADP-forming) | Coenzyme F420 + ATP + L-Glutamate -> 5-O-({[(2S)-1-{[(1S)-1-carboxylato-4-{[(1S)-1-carboxylato-4-{[(1S)-1,3-dicarboxylatopropyl]amino}-4-oxobutyl]amino}-4-oxobutyl]amino}-1-oxopropan-2-yl]oxy}phosphinato)-1-deoxy-1-(8-hydroxy-2,4-dioxo-2H-pyrimido[4,5-b]quinolin-3-id-10(4H)-yl)-D-ribitol + ADP + Phosphate + H+ | cytosol | 6.3.2.32 | tap:GZ22_09975 | -
Coenzyme B:coenzyme M:methanophenazine oxidoreductase | CoM-S-S-CoB + Dihydromethanophenazine <-> HTP + Methanophenazine + CoM | cytosol | 1.8.98.1 | cpip:CJF12_15465 or sted:SPTER_30050 | -
Methylamine:L-glutamate N-methyltransferase | Methanamine + L-Glutamate <-> N-Methyl-L-glutamate + NH3 | cytosol | 2.1.1.21 | spl:Spea_3227 | -

Genes: csha:EG350_15295, csha:EG350_00455, srd:SD10_06820, tap:GZ22_09975, glo:Glov_0661, cpip:CJF12_15465, sted:SPTER_30050, spl:Spea_3227, csha:EG350_14510, csha:EG350_03095